Sulfate assimilation in Grallaria varia

Class: Sulfur metabolism. Proteins placed by automatic annotation (unreviewed entries).

Other members. Genes: Papss1 (GRAVAR_R12903, A0A7K8ZKR7), Papss2 (GRAVAR_R08290, A0A7K9A0A0)
